# Lipoic acid metabolism - Dactylococcopsis salina
KEGG pathway dsl00785
Organism: Dactylococcopsis salina (Prokaryotes > Bacteria > Cyanobacteriota > Dactylococcopsis)
Derived from the reference map by orthology, which does not show that the pathway is active here.
Only part of this genome's gene assignments is listed here.
Class: Metabolism > Metabolism of cofactors and vitamins

## Pyruvate oxidation, pyruvate => acetyl-CoA (module M00307, complete in this genome)
1. Pyruvate + Thiamin diphosphate => 2-(alpha-Hydroxyethyl)thiamine diphosphate. Pyruvate + Thiamin diphosphate <=> 2-(alpha-Hydroxyethyl)thiamine diphosphate + CO2 (R00014, EC 1.2.4.1). Catalysed by pyruvate dehydrogenase E1 component subunit alpha: Dacsa_1160; pyruvate dehydrogenase E1 component subunit beta: Dacsa_1250.
2. 2-(alpha-Hydroxyethyl)thiamine diphosphate + Enzyme N6-(lipoyl)lysine <=> [Dihydrolipoyllysine-residue acetyltransferase] S-acetyldihydrolipoyllysine + Thiamin diphosphate (R03270, EC 1.2.4.1). Catalysed by pyruvate dehydrogenase E1 component subunit alpha: Dacsa_1160; pyruvate dehydrogenase E1 component subunit beta: Dacsa_1250.
3. [Dihydrolipoyllysine-residue acetyltransferase] S-acetyldihydrolipoyllysine => Acetyl-CoA + Enzyme N6-(dihydrolipoyl)lysine. Acetyl-CoA + Enzyme N6-(dihydrolipoyl)lysine <=> CoA + [Dihydrolipoyllysine-residue acetyltransferase] S-acetyldihydrolipoyllysine (R02569, EC 2.3.1.12). Catalysed by pyruvate dehydrogenase E2 component (dihydrolipoyllysine-residue acetyltransferase): Dacsa_2317.
* Alternative to steps 1-3: Pyruvate => Acetyl-CoA. Pyruvate + CoA + NAD+ <=> Acetyl-CoA + CO2 + NADH + H+ (R00209, EC 1.2.1.104). Catalysed by pyruvate dehydrogenase E1 component subunit alpha: Dacsa_1160; pyruvate dehydrogenase E1 component subunit beta: Dacsa_1250; dihydrolipoyl dehydrogenase: Dacsa_3356; pyruvate dehydrogenase E2 component (dihydrolipoyllysine-residue acetyltransferase): Dacsa_2317.
4. Enzyme N6-(dihydrolipoyl)lysine <=> Enzyme N6-(lipoyl)lysine. Enzyme N6-(dihydrolipoyl)lysine + NAD+ <=> Enzyme N6-(lipoyl)lysine + NADH + H+ (R07618, EC 1.8.1.4). Catalysed by dihydrolipoyl dehydrogenase: Dacsa_3356.

## Lipoic acid biosynthesis, plants and bacteria, octanoyl-ACP => dihydrolipoyl-E2/H (module M00881, complete in this genome)
1. Octanoyl-[acp] => [Lipoyl-carrier protein E2]-N6-octanoyl-L-lysine. Octanoyl-[acp] + Lipoyl-carrier protein E2 <=> [Lipoyl-carrier protein E2]-N6-octanoyl-L-lysine + Acyl-carrier protein (R12427, EC 2.3.1.181). Catalysed by lipoyl(octanoyl) transferase: Dacsa_0913.
2. [Lipoyl-carrier protein E2]-N6-octanoyl-L-lysine => Enzyme N6-(dihydrolipoyl)lysine. Reaction R12423.
3. From the substrate of step 1: Octanoyl-[acp] => [Glycine cleavage system H]-N6-octanoyl-L-lysine. Octanoyl-[acp] + Glycine cleavage system H <=> [Glycine cleavage system H]-N6-octanoyl-L-lysine + Acyl-carrier protein (R12428, EC 2.3.1.181). Catalysed by lipoyl(octanoyl) transferase: Dacsa_0913.
4. [Glycine cleavage system H]-N6-octanoyl-L-lysine => Dihydrolipoylprotein. Reaction R12424.

## Glycine cleavage system (module M00621, partly present)
1. Glycine + Lipoylprotein => [Protein]-S8-aminomethyldihydrolipoyllysine + CO2. Reaction R03425.
2. [Protein]-S8-aminomethyldihydrolipoyllysine + Tetrahydrofolate <=> Dihydrolipoylprotein + 5,10-Methylenetetrahydrofolate + Ammonia (R04125, EC 2.1.2.10). Catalysed by glycine cleavage system T protein (aminomethyltransferase): Dacsa_0599.
3. Dihydrolipoylprotein <=> Lipoylprotein. Dihydrolipoylprotein + NAD+ <=> Lipoylprotein + NADH + H+ (R03815, EC 1.8.1.4). Catalysed by dihydrolipoyl dehydrogenase: Dacsa_3356.
4. From the substrate of step 2: Glycine + Tetrahydrofolate => Ammonia + 5,10-Methylenetetrahydrofolate. Glycine + Tetrahydrofolate + NAD+ <=> 5,10-Methylenetetrahydrofolate + Ammonia + CO2 + NADH + H+ (R01221, EC 1.4.1.27). Catalysed by dihydrolipoyl dehydrogenase: Dacsa_3356; glycine cleavage system T protein (aminomethyltransferase): Dacsa_0599.

## Further reactions
* (R)-Lipoate => Lipoyl-AMP. ATP + (R)-Lipoate <=> Diphosphate + Lipoyl-AMP (R07770, EC 6.3.1.20). Catalysed by lipoate---protein ligase: Dacsa_0349.
* Octanoic acid => [Lipoyl-carrier protein E2]-N6-octanoyl-L-lysine. ATP + Octanoic acid + Lipoyl-carrier protein E2 <=> [Lipoyl-carrier protein E2]-N6-octanoyl-L-lysine + AMP + Diphosphate (R12429, EC 6.3.1.20). Catalysed by lipoate---protein ligase: Dacsa_0349.
* (R)-Lipoate => Lipoylprotein. ATP + (R)-Lipoate + Glycine cleavage system H <=> Lipoylprotein + AMP + Diphosphate (R12433, EC 6.3.1.20). Catalysed by lipoate---protein ligase: Dacsa_0349.
* Dihydrolipoate => Dihydrolipoyl-AMP. ATP + Dihydrolipoate <=> Dihydrolipoyl-AMP + Diphosphate (R12434). Catalysed by lipoate---protein ligase: Dacsa_0349.
* (R)-Lipoate => Enzyme N6-(lipoyl)lysine. ATP + (R)-Lipoate + Lipoyl-carrier protein E2 <=> Enzyme N6-(lipoyl)lysine + AMP + Diphosphate (R12449, EC 6.3.1.20). Catalysed by lipoate---protein ligase: Dacsa_0349.

## Modules complete in this genome
* Pyruvate oxidation, pyruvate => acetyl-CoA (M00307)
* Lipoic acid biosynthesis, plants and bacteria, octanoyl-ACP => dihydrolipoyl-E2/H (M00881)
